Purine metabolism
Organism: Danio rerio. WikiPathways WP4792.
This pathway was inferred from Homo sapiens pathway WP4792.gpml (WP4792_r137905) with a 88.0% conversion rate.
Classified as: purine metabolic pathway

Overview of purine metabolism.  Metabolic markers are highlighted in red, with graphical arrows indicating if a marker is present in higher or lower concentrations compared to normal (healthy) levels.

This pathway was inspired by Chapter 13, edition 5 of the book of Blau (in press). The full version including disorders, based on ed. 4, can be found here.

Proteins on this pathway have targeted assays available via the CPTAC Assay Portal.

Interactions (the order is not curated; it follows the arrows of the diagram):
1. Ribose-5-P is converted to PRPP (catalysed by prps1b, PRPPs)
2. PRPP is converted to SAICARP (dashed line)
3. SAICARP is converted to SAICA-riboside
4. SAICARP is converted to AICARP + Hypoxanthine + 2'-deoxyinosine + Xanthine (catalysed by adsl; Rhea 23921)
5. AICARP is converted to AICA-riboside
6. AICARP is converted to FAICARP (catalysed by atic; Rhea 22193)
7. FAICARP is converted to IMP (catalysed by atic; Rhea 18447)
8. IMP is converted to S-AMP (catalysed by adss2; Rhea 15754)
9. IMP is converted to XMP (catalysed by impdh1a; Rhea 11709)
10. IMP is converted to Inosine (Rhea 27719)
11. S-AMP is converted to Succinyladenosine
12. S-AMP is converted to AMP (catalysed by adsl; Rhea 16854)
13. AMP is converted to ADP (Rhea 11462)
14. AMP is converted to IMP (catalysed by ampd1; Rhea 14778)
15. AMP is converted to Adenosine (Rhea 29376)
16. ADP is converted to ATP (Rhea 30657)
17. ADP is converted to dADP (catalysed by RR; Rhea 28036)
18. dADP is converted to dATP (Rhea 27675)
19. dADP is converted to dAMP (Rhea 23102)
20. dAMP is converted to 2'-Deoxyadenosine (Rhea 29372)
21. 2'-Deoxyadenosine leads to 2'-Deoxyadenosine
22. 2'-Deoxyadenosine is converted to Adenine (catalysed by pnp5b; Rhea 27743)
23. 2'-Deoxyadenosine is converted to 2'-deoxyinosine (catalysed by ada; Rhea 28191)
24. Adenine is converted to AMP (catalysed by aprt; Rhea 16611)
25. Adenine is converted to 2,8-Dihydroxyadenine (catalysed by xdh; dashed line)
26. 2'-deoxyinosine is converted to Hypoxanthine (catalysed by pnp5b; Rhea 27751)
27. Hypoxanthine is converted to IMP (catalysed by hprt1; Rhea 17975)
28. Hypoxanthine is converted to Xanthine (catalysed by xdh; Rhea 24671)
29. Xanthine is converted to Urate (catalysed by xdh; Rhea 16670)
30. Urate leads to Urate
31. Adenosine leads to Adenosine
32. Adenosine is converted to Inosine (catalysed by ada; dashed line; Rhea 24409)
33. Adenosine is converted to Adenine (catalysed by pnp5b; Rhea 18670)
34. Inosine leads to Inosine
35. Inosine is converted to Hypoxanthine (catalysed by pnp5b; Rhea 16658)
36. XMP is converted to GMP (Rhea 18302)
37. XMP is converted to Xanthosine (Rhea 28531)
38. GMP is converted to GDP (Rhea 20781)
39. GMP is converted to Guanosine (Rhea 27715)
40. GDP is converted to GTP (Rhea 29865)
41. GDP is converted to dGDP (catalysed by RR; Rhea 28032)
42. dGDP is converted to dGTP (Rhea 27691)
43. dGDP is converted to dGMP (Rhea 12699)
44. dGMP is converted to 2-Deoxyguanosine (Rhea 19203)
45. 2-Deoxyguanosine is converted to dGMP (catalysed by dguok; Rhea 19202)
46. 2-Deoxyguanosine is converted to Guanine (catalysed by pnp5b; Rhea 27739)
47. Guanine is converted to GMP (catalysed by hprt1; Rhea 25426)
48. Guanine is converted to Xanthine (Rhea 14666)
49. Guanosine leads to Guanosine
50. Guanosine is converted to Guanine (catalysed by pnp5b; Rhea 13234)
51. Xanthosine is converted to Xanthine (catalysed by pnp5b; Rhea 27639)
52. ITP is converted to IMP (catalysed by itpa; Rhea 29400)

Genes and proteins (13): aprt, atic, ada, adsl, prps1b, adss2, impdh1a, hprt1, dguok, ampd1, pnp5b, itpa, xdh

Metabolites: PRPP (CHEBI:17111), ATP (CHEBI:30616), XMP (CHEBI:57464), SAICARP (CHEBI:58443), AICA-riboside (CHEBI:28498), AMP (CHEBI:456215), Xanthosine (CHEBI:18107), 2'-Deoxyadenosine (CHEBI:17256), Inosine (CHEBI:17596), GDP (CHEBI:58189), Ribose-5-P (CHEBI:52742), SAICA-riboside (CHEBI:18319), dGDP (CHEBI:58595), Succinyladenosine (CHEBI:71169), dATP (CHEBI:61404), AICARP (CHEBI:58475), 2,8-Dihydroxyadenine (Wikidata Q4596812), dADP (CHEBI:57667), Adenosine (CHEBI:16335), dAMP (CHEBI:58245), ITP (CHEBI:61402), Hypoxanthine (CHEBI:17368), Guanosine (CHEBI:16750), S-AMP (CHEBI:57567), Xanthine (CHEBI:17712), ADP (CHEBI:456216), GTP (CHEBI:37565), dGTP (CHEBI:16497), Urate (CHEBI:17775), Adenine (CHEBI:16708), Guanine (CHEBI:16235), dGMP (CHEBI:57673), FAICARP (CHEBI:58467), 2-Deoxyguanosine (CHEBI:17172), GMP (CHEBI:58115), 2'-deoxyinosine (CHEBI:28997), IMP (CHEBI:58053)

Linked pathways: More detail: Purine metabolism and related disorders
Diagram labels: 8 steps involved
Notes on components:
- ada: aka Adenosine deaminase
- ITP: is a nucleoside triphosphate(4−)
- adss2: Adenylosuccinate synthetase isozyme 2
- S-AMP: succinyladenosine monophosphate
- RR: ribonucleotide reductase
References:
- Blau, N. et al. (2014) Physician's Guide to the Diagnosis, Treatment, and Follow-Up of Inherited Metabolic Diseases, Chapter 11 and 41 ISBN 978-3-642-40337-8. ISBN 9783642403378
- Su, H et al. (2014) Chapter 5 Combined Immune Deficiencies https://doi.org/10.1016/B978-0-12-405546-9.00005-4. DOI 10.1016/B978-0-12-405546-9.00005-4